One subsystem of Gut microbiome atlas model msp_0749, a genome-scale metabolic model of unclassified Sutterella (metagenomic species pangenome msp_0749): 17 reactions.
The model file names no subsystems; reactions are grouped by the subsystem or pathway that their identifiers have in BiGG, VMH, KEGG or MetaCyc, so a group may be only a fragment of its pathway.

1. pyruvate:thiamin diphosphate acetaldehydetransferase, EC 1.2.4.1, 2.2.1.6, 4.1.1.1
   Pyruvate + TPP + H+ => CO2 + 2-Hydroxyethyl-ThPP  (cytosol)

2. 2-Phospho-D-glycerate hydro-lyase, EC 4.2.1.11
   2-Phospho-D-glycerate <=> H2O + Phosphoenolpyruvate  (cytosol)

3. (S)-Lactate:NAD+ oxidoreductase, EC 1.1.1.27
   NADH + Pyruvate + H+ => NAD + L-Lactate  (cytosol)

4. Ethanol:NADP+ oxidoreductase, EC 1.1.1.2, 1.1.1.71
   NADP + Ethanol <=> NADPH + H+ + Acetaldehyde  (cytosol)

5. Acetaldehyde:NAD+ oxidoreductase, EC 1.2.1.3, 1.2.1.5
   H2O + NAD + Acetaldehyde => NADH + Acetate + 2 H+  (cytosol)

6. Ethanol:NAD+ oxidoreductase, EC 1.1.1.1, 1.1.1.71
   NAD + Ethanol <=> NADH + H+ + Acetaldehyde  (cytosol)

7. alpha-D-Glucose 1-phosphate 1,6-phosphomutase, EC 5.4.2.2, 5.4.2.5
   Glucose-1-phosphate <=> D-glucose-6-phosphate  (cytosol)

8. alpha-D-Glucose 6-phosphate ketol-isomerase, EC 5.1.3.15, 5.3.1.9
   D-glucose-6-phosphate <=> beta-D-Glucose 6-phosphate  (cytosol)

9. beta-D-Glucose 6-phosphate ketol-isomerase, EC 5.3.1.9
   beta-D-Glucose 6-phosphate <=> D-fructose-6-phosphate  (cytosol)

10. D-Glyceraldehyde-3-phosphate ketol-isomerase, EC 5.3.1.1
   Glyceraldehyde3-phosphate <=> Glycerone-phosphate  (cytosol)

11. D-glyceraldehyde 3-phosphate:NADP+ oxidoreductase, EC 1.2.1.9
   H2O + NADP + Glyceraldehyde3-phosphate => NADPH + 2 H+ + 3-Phosphoglycerate  (cytosol)

12. 2-Phospho-D-glycerate 2,3-phosphomutase, EC 5.4.2.1, 5.4.2.4
   2-Phospho-D-glycerate <=> 3-Phosphoglycerate  (cytosol)

13. D-Glyceraldehyde-3-phosphate:NAD+ oxidoreductase(phosphorylating), EC 1.2.1.12, 1.2.1.13, 1.2.1.59
   NAD + Phosphate + Glyceraldehyde3-phosphate <=> NADH + 1,3-Bisphospho-D-glycerate  (cytosol)

14. ATP:3-phospho-D-glycerate 1-phosphotransferase, EC 2.7.2.3
   ADP + 1,3-Bisphospho-D-glycerate => ATP + H+ + 3-Phosphoglycerate  (cytosol)

15. ATP:D-glucose 6-phosphotransferase, EC 2.7.1.1, 2.7.1.2
   ATP + beta-D-Glucose => ADP + beta-D-Glucose 6-phosphate  (cytosol)

16. pyruvate:ferredoxin 2-oxidoreductase (CoA-acetylating), EC 1.2.7.1
   CoA + Pyruvate + 2 Oxidizedferredoxin => CO2 + Acetyl-CoA + 2 H+ + 2 Reducedferredoxin  (cytosol)

17. acetyl-CoA:enzyme N6-(dihydrolipoyl)lysine S-acetyltransferase, EC 2.3.1.12
   Acetyl-CoA + Dihydrolipoamide <=> CoA + S-Acetyldihydrolipoamide  (cytosol)

Subsystem: Glycolysis / Gluconeogenesis